# Klebsiella sp. PCX

Carbohydrate-active enzymes of this genome, by CAZy family (locus or protein name [GenBank protein]).
Taxonomy ID: 2686364
Lineage: cellular organisms; Bacteria; Pseudomonadati; Pseudomonadota; Gammaproteobacteria; Enterobacterales; Enterobacteriaceae; Klebsiella; unclassified Klebsiella
Glycoside Hydrolases (GH) in 65 proteins; GlycosylTransferases (GT) in 42 proteins; Polysaccharide Lyases (PL) in 1 proteins; Carbohydrate Esterases (CE) in 5 proteins; Carbohydrate-Binding Modules (CBM) in 11 proteins

GH1 (8): GQR96_16830 (AscB) [UKB70749.1]; GQR96_20050 [UKB71341.1]; GQR96_20710 (BglA) [UKB71456.1]; GQR96_13320 [UKB70122.1]; GQR96_19135 [UKB71171.1]; GQR96_18045 [UKB70978.1]; GQR96_07920 [UKB69128.1]; GQR96_19220 [UKB71188.1]
GH2 (3): GQR96_21520 (EbgA) [UKB71603.1]; GQR96_11550 [UKB69798.1]; GQR96_10405 [UKB69585.1]
GH3 (2): GQR96_16790 (BglX) [UKB70741.1]; GQR96_09215 (NagZ) [UKB69368.1]
GH4 (5): GQR96_09970 [UKB69506.1]; GQR96_11950 [UKB69876.1]; GQR96_01740 [UKB68000.1]; GQR96_24175 [UKB72097.1]; GQR96_24545 [UKB72163.1]
GH5+CBM35 (1): GQR96_19225 [UKB71189.1]
GH8 (2): GQR96_23560 [UKB71982.1]; GQR96_23520 (BcsZ) [UKB71974.1]
GH13 (4): GQR96_23785 [UKB72023.1]; GQR96_02420 (TreC) [UKB68126.1]; GQR96_12675 [UKB70005.1]; GQR96_15915 (AmyA) [UKB70584.1]
GH18 (1): GQR96_09795 [UKB69472.1]
GH23 (5): GQR96_03415 (SltY) [UKB68308.1]; GQR96_18330 (MltF) [UKB71030.1]; GQR96_21055 (MltC) [UKB72426.1]; GQR96_01460 [UKB67948.1]; GQR96_15075 (EmtA) [UKB70435.1]
GH23+CBM50+CBM50 (1): GQR96_04615 (MltD) [UKB68531.1]
GH24 (1): GQR96_15770 [UKB70560.1]
GH28 (1): GQR96_18065 [UKB70982.1]
GH31 (2): GQR96_07945 [UKB69132.1]; GQR96_24185 (YicI) [UKB72099.1]
GH32 (2): GQR96_06160 [UKB68816.1]; GQR96_20110 [UKB71352.1]
GH33 (1): GQR96_11665 [UKB69819.1]
GH36 (1): GQR96_00295 [UKB67746.1]
GH37 (2): GQR96_23460 [UKB71963.1]; GQR96_15055 [UKB70431.1]
GH42 (2): GQR96_02250 [UKB68092.1]; GQR96_05665 [UKB68725.1]
GH43 (1): GQR96_04040 [UKB68430.1]
GH43+CBM91 (1): GQR96_02660 [UKB68170.1]
GH53 (1): GQR96_05660 [UKB68724.1]
GH63 (1): GQR96_21545 (YgjK) [UKB71608.1]
GH77 (1): GQR96_23030 (MalQ) [UKB71883.1]
GH78 (1): GQR96_12945 [UKB70056.1]
GH102 (1): GQR96_19685 (MltA) [UKB71276.1]
GH103 (1): GQR96_19025 (MltB) [UKB71151.1]
GH105 (2): GQR96_18075 [UKB70983.1]; GQR96_15540 [UKB70520.1]
GH127 (1): GQR96_23810 [UKB72028.1]
GH186 (2): GQR96_09010 (MdoG) [UKB69331.1]; GQR96_13235 [UKB70107.1]
GHnc (3): GQR96_10300 [UKB69566.1]; GQR96_23780 [UKB72022.1]; GQR96_09170 (YceG) [UKB69360.1]
GT2 (11): GQR96_10435 [UKB69591.1]; GQR96_16450 [UKB70679.1]; GQR96_23925 [UKB72049.1]; GQR96_16465 [UKB70682.1]; GQR96_09015 (MdoH) [UKB69332.1]; GQR96_23580 (BcsA) [UKB71986.1]; GQR96_24000 [UKB72064.1]; GQR96_23530 (BcsA) [UKB71976.1]; GQR96_01785 (PgaC) [UKB68009.1]; GQR96_23990 [UKB72062.1]; GQR96_23315 (ArnC) [UKB71935.1]
GT4 (5): GQR96_16350 [UKB70660.1]; GQR96_23980 [UKB72060.1]; GQR96_23985 [UKB72061.1]; GQR96_16345 (WbdC) [UKB70659.1]; GQR96_16445 [UKB70678.1]
GT4+GT4 (1): GQR96_16355 [UKB70661.1]
GT5 (1): GQR96_23070 (GlgA) [UKB71891.1]
GT9 (5): GQR96_09640 [UKB72298.1]; GQR96_23975 (RfaQ) [UKB72059.1]; GQR96_23945 (RfaF) [UKB72053.1]; GQR96_23950 (RfaC) [UKB72054.1]; GQR96_23965 [UKB72057.1]
GT19 (1): GQR96_04460 (LpxB) [UKB68509.1]
GT20 (1): GQR96_15555 (OtsA) [UKB70523.1]
GT26 (1): GQR96_00730 (RffM) [UKB67825.1]
GT28 (1): GQR96_03940 (MurG) [UKB68410.1]
GT30 (1): GQR96_23995 (WaaA) [UKB72063.1]
GT35 (3): GQR96_08665 [UKB69270.1]; GQR96_23035 (MalP) [UKB71884.1]; GQR96_23065 (GlgP) [UKB71890.1]
GT51 (4): GQR96_18180 (PbpC) [UKB71002.1]; GQR96_22130 (MtgA) [UKB71716.1]; GQR96_22935 (MrcA) [UKB71864.1]; GQR96_04305 (MrcB) [UKB68479.1]
GT56 (1): GQR96_00720 [UKB67823.1]
GT73 (1): GQR96_23955 [UKB72055.1]
GT83 (1): GQR96_23300 (ArnT) [UKB71932.1]
GT119 (2): GQR96_03935 (FtsW) [UKB68409.1]; GQR96_06995 (MrdB) [UKB68971.1]
GT120 (1): GQR96_00725 (WzyE) [UKB67824.1]
GT121 (1): GQR96_23960 [UKB72056.1]
PL22 (1): GQR96_20140 [UKB71358.1]
CE4 (1): GQR96_12425 (PuuE) [UKB72328.1]
CE4+GH153 (1): GQR96_01790 (PgaB) [UKB68010.1]
CE8 (1): GQR96_07620 [UKB69070.1]
CE9 (1): GQR96_07155 (NagA) [UKB68994.1]
CE11 (1): GQR96_03970 (LpxC) [UKB68416.1]
CBM34+GH13 (1): GQR96_05215 (MalZ) [UKB68640.1]
CBM41+CBM48+GH13 (1): GQR96_04290 (PulA) [UKB68476.1]
CBM48+GH13 (2): GQR96_23085 (GlgB) [UKB71894.1]; GQR96_23080 (GlgX) [UKB71893.1]
CBM50 (3): GQR96_15450 (MepM) [UKB70503.1]; GQR96_19370 (NlpD) [UKB72406.1]; GQR96_20640 [UKB71443.1]